# Carbohydrate metabolism > fermentation

Organism: Secale cereale
Source: MapMan bin assignment (PLAZA 5.0)

Carbohydrate metabolism > fermentation > acetic acid biosynthesis (14):
GWHGASIY019052, GWHGASIY019289, GWHGASIY042482, GWHGASIY019051, GWHGASIY011858, GWHGASIY013696, GWHGASIY004639, GWHGASIY019050, GWHGASIY020603, GWHGASIY019046, GWHGASIY006174, GWHGASIY038779, GWHGASIY019285, GWHGASIY019301

Carbohydrate metabolism > fermentation > lactic acid fermentation (8):
- GWHGASIY004879
- GWHGASIY030840
- GWHGASIY040670
- GWHGASIY006225
- GWHGASIY006223
- GWHGASIY006226
- GWHGASIY006222
- GWHGASIY006029

Identifier: 3.11
Parent bin: Carbohydrate metabolism
Child terms with annotated genes: Carbohydrate metabolism > fermentation > acetic acid biosynthesis (14); Carbohydrate metabolism > fermentation > lactic acid fermentation (8)
